A KEGG organism pathway
Organism: Bifidobacterium lemurum (Prokaryotes > Bacteria > Actinomycetota > Bifidobacterium)
The steps and any description are KEGG's general ones. This genome's genes are matched to them by orthology.

Reaction sequence 1:
1) Tetrahydrofolate <=> 5,10-Methylenetetrahydrofolate. 5,10-Methylenetetrahydrofolate + Glycine + H2O <=> Tetrahydrofolate + L-Serine (R00945, EC 2.1.2.1). Catalysed by glycine hydroxymethyltransferase: BL8807_08105.
2) 5,10-Methylenetetrahydrofolate <=> 5,10-Methenyltetrahydrofolate. 5,10-Methylenetetrahydrofolate + NADP+ <=> 5,10-Methenyltetrahydrofolate + NADPH (R01220, EC 1.5.1.5). Catalysed by methylenetetrahydrofolate dehydrogenase (NADP+) / methenyltetrahydrofolate cyclohydrolase: BL8807_08430.
3) 5,10-Methenyltetrahydrofolate <=> 10-Formyltetrahydrofolate. 5,10-Methenyltetrahydrofolate + H2O <=> 10-Formyltetrahydrofolate + H+ (R01655, EC 3.5.4.9). Catalysed by methylenetetrahydrofolate dehydrogenase (NADP+) / methenyltetrahydrofolate cyclohydrolase: BL8807_08430.
4) 10-Formyltetrahydrofolate <=> Tetrahydrofolate. Tetrahydrofolate + Formate + ATP <=> ADP + Orthophosphate + 10-Formyltetrahydrofolate (R00943, EC 6.3.4.3). Catalysed by formate--tetrahydrofolate ligase: BL8807_02925.

Further reactions:
* 5,10-Methylenetetrahydrofolate <=> Dihydrofolate. dUMP + 5,10-Methylenetetrahydrofolate <=> Dihydrofolate + dTMP (R02101, EC 2.1.1.45). Catalysed by thymidylate synthase: BL8807_06760.
* Dihydrofolate <=> Tetrahydrofolate. Tetrahydrofolate + NAD+ <=> Dihydrofolate + NADH + H+ (R00936, EC 1.5.1.3). Catalysed by dihydrofolate reductase: BL8807_06765.
* Dihydrofolate <=> Tetrahydrofolate. Tetrahydrofolate + NADP+ <=> Dihydrofolate + NADPH + H+ (R00939, EC 1.5.1.3). Catalysed by dihydrofolate reductase: BL8807_06765.
* Folinic acid => 5,10-Methenyltetrahydrofolate. ATP + Folinic acid + H+ <=> ADP + Orthophosphate + 5,10-Methenyltetrahydrofolate (R02301, EC 6.3.3.2). Catalysed by 5-formyltetrahydrofolate cyclo-ligase: BL8807_06115.
* 10-Formyltetrahydrofolate => Tetrahydrofolate. L-Methionyl-tRNA + 10-Formyltetrahydrofolate <=> Tetrahydrofolate + N-Formylmethionyl-tRNA (R03940, EC 2.1.2.9). Catalysed by methionyl-tRNA formyltransferase: BL8807_07535.
* 10-Formyltetrahydrofolate <=> Tetrahydrofolate. 10-Formyltetrahydrofolate + 1-(5'-Phosphoribosyl)-5-amino-4-imidazolecarboxamide <=> Tetrahydrofolate + 1-(5'-Phosphoribosyl)-5-formamido-4-imidazolecarboxamide (R04560, EC 2.1.2.3). Catalysed by phosphoribosylaminoimidazolecarboxamide formyltransferase / IMP cyclohydrolase: purH (BL8807_09575).
* Folate => Tetrahydrofolate. Tetrahydrofolate + 2 NAD+ <=> Folate + 2 NADH + 2 H+ (R00937, EC 1.5.1.3). Catalysed by dihydrofolate reductase: BL8807_06765.
* Folate => Tetrahydrofolate. Tetrahydrofolate + 2 NADP+ <=> Folate + 2 NADPH + 2 H+ (R00940, EC 1.5.1.3). Catalysed by dihydrofolate reductase: BL8807_06765.
* Folate <=> Dihydrofolate. Dihydrofolate + NAD+ <=> Folate + NADH + H+ (R02235, EC 1.5.1.3). Catalysed by dihydrofolate reductase: BL8807_06765.
* Folate <=> Dihydrofolate. Dihydrofolate + NADP+ <=> Folate + NADPH + H+ (R02236, EC 1.5.1.3). Catalysed by dihydrofolate reductase: BL8807_06765.

This pathway is One carbon pool by folate - Bifidobacterium lemurum.
KEGG pathway blem00670
Class: Metabolism > Metabolism of cofactors and vitamins

Modules complete in this genome:
* Methionine degradation (M00035)
* C1-unit interconversion, prokaryotes (M00140)
